Organism: Zea mays
Source: MapMan bin assignment (PLAZA 5.0)

Handover factor (1):
- LOC100277526 (Protein LHCP TRANSLOCATION DEFECT)

Stromal sorting factor (2):
- LOC100273072 (uncharacterized LOC100273072)
- LOC100273390 (uncharacterized LOC100273390)

SRP43-SRP54 transit complex (2):
- LOC100274153 (uncharacterized LOC100274153)
- LOC103654352 (signal recognition particle 54 kDa protein, chloroplastic)

Receptor (1):
- LOC542753 (chloroplast srp54 receptor 1)

Insertase (4):
LOC100284226 LOC100216602 LOC103625721 LOC100285911

MapMan bin: Protein translocation > chloroplast > thylakoid membrane SRP insertion system
Identifier: 23.1.7
Parent bin: Protein translocation > chloroplast
Child terms with annotated genes: Protein translocation > chloroplast > thylakoid membrane SRP insertion system > TIC-to-SRP handover factor (LTD) (1); Protein translocation > chloroplast > thylakoid membrane SRP insertion system > stromal sorting factor (STIC2) (2); Protein translocation > chloroplast > thylakoid membrane SRP insertion system > SRP43-SRP54 transit complex (2); Protein translocation > chloroplast > thylakoid membrane SRP insertion system > SRP receptor protein (cpFtsY) (1); Protein translocation > chloroplast > thylakoid membrane SRP insertion system > membrane insertase (ALB3/ALB4) (4)
